A KEGG organism pathway
Organism: Phytobacter diazotrophicus (Prokaryotes > Bacteria > Enterobacteria > Phytobacter)
Genes are placed on KEGG's reference pathway by orthology. The organism may not use every step.

Reactions
- L-Aspartate => L-Asparagine. ATP + L-Aspartate + Ammonia <=> AMP + Diphosphate + L-Asparagine (R00483, EC 6.3.1.1). Catalysed by aspartate--ammonia ligase: asnA (HHA33_02090).
- L-Asparagine => L-Aspartate. L-Asparagine + H2O <=> L-Aspartate + Ammonia (R00485, EC 3.5.1.1). Catalysed by L-asparaginase: ansA (HHA33_12580); L-asparaginase / beta-aspartyl-peptidase: iaaA (HHA33_19570).
- 3-Cyano-L-alanine => gamma-Glutamyl-beta-cyanoalanine. 3-Cyano-L-alanine + L-Glutamate <=> gamma-Glutamyl-beta-cyanoalanine + H2O (R03970, EC 2.3.2.2). Catalysed by gamma-glutamyltranspeptidase / glutathione hydrolase: ggt (HHA33_03995).
- 3-Aminopropiononitrile => gamma-Glutamyl-beta-aminopropiononitrile. 3-Aminopropiononitrile + L-Glutamate <=> gamma-Glutamyl-beta-aminopropiononitrile + H2O (R03971, EC 2.3.2.2). Catalysed by gamma-glutamyltranspeptidase / glutathione hydrolase: ggt.
- Dhurrin => (S)-4-Hydroxymandelonitrile. Dhurrin + H2O <=> (S)-4-Hydroxymandelonitrile + beta-D-Glucose (R10035, EC 3.2.1.21). Catalysed by beta-glucosidase: bglX (HHA33_10630).
- Glycine <=> L-Serine. 5,10-Methylenetetrahydrofolate + Glycine + H2O <=> Tetrahydrofolate + L-Serine (R00945, EC 2.1.2.1). Catalysed by glycine hydroxymethyltransferase: HHA33_08500.
- Prunasin => Mandelonitrile. Prunasin + H2O <=> Mandelonitrile + D-Glucose (R02558, EC 3.2.1.21). Catalysed by beta-glucosidase: bglX.
- Amygdalin => Prunasin. Prunasin + D-Glucose <=> Amygdalin + H2O (R02985, EC 3.2.1.21). Catalysed by beta-glucosidase: bglX.
- Lotaustralin => (2R)-2-Hydroxy-2-methylbutanenitrile. Lotaustralin + H2O <=> (2R)-2-Hydroxy-2-methylbutanenitrile + beta-D-Glucose (R10039, EC 3.2.1.21). Catalysed by beta-glucosidase: bglX.
- Linamarin => Acetone cyanohydrin. Linamarin + H2O <=> Acetone cyanohydrin + beta-D-Glucose (R10040, EC 3.2.1.21). Catalysed by beta-glucosidase: bglX.

The pathway described above: Cyanoamino acid metabolism - Phytobacter diazotrophicus
KEGG pathway pdz00460
Class: Metabolism > Metabolism of other amino acids
